Organism: Streptantibioticus cattleyicolor NRRL 8057 = DSM 46488. Proteins placed by automatic annotation (unreviewed entries).

Sub-pathway: heme O from protoheme
Step 1 of 1: heme o synthase (EC 2.5.1.141). Genes: ctaB (SCATT_10900, G8WPW1)
  heme b + (2E,6E)-farnesyl diphosphate + H2O = Fe(II)-heme o + diphosphate [RHEA:28070]

Pathway: heme O biosynthesis (porphyrin-containing compound metabolism) in Streptantibioticus cattleyicolor NRRL 8057 = DSM 46488.
